CMP-3-deoxy-D-manno-octulosonate biosynthesis in Pseudomonas taiwanensis

Class: Nucleotide-sugar biosynthesis. Proteins placed by automatic annotation (unreviewed entries).

Sub-pathway: CMP-3-deoxy-D-manno-octulosonate from 3-deoxy-D-manno-octulosonate and CTP
Step 1 of 1: 3-deoxy-manno-octulosonate cytidylyltransferase (EC 2.7.7.38). Genes: kdsB (ICN73_13785, A0A7L9G9H7)
  3-deoxy-alpha-D-manno-oct-2-ulosonate + CTP = CMP-3-deoxy-beta-D-manno-octulosonate + diphosphate [RHEA:23448]
